L-serine biosynthesis in Zoogloea dura

Class: Amino-acid biosynthesis. Proteins placed by automatic annotation (unreviewed entries).

Sub-pathway: L-serine from 3-phospho-D-glycerate
Step 2 of 3: phosphoserine transaminase (EC 2.6.1.52). Genes: serC (HHL15_09970, A0A848G1J9), serC (HHL15_12230, A0A848G6E7)
  O-phospho-L-serine + 2-oxoglutarate = 3-phosphooxypyruvate + L-glutamate [RHEA:14329]
  4-(phosphooxy)-L-threonine + 2-oxoglutarate = (R)-3-hydroxy-2-oxo-4-phosphooxybutanoate + L-glutamate [RHEA:16573]
Step 3 of 3: phosphoserine phosphatase (EC 3.1.3.3). Genes: serB (HHL15_07655, A0A848G2V4)
  O-phospho-D-serine + H2O = D-serine + phosphate [RHEA:24873]
  O-phospho-L-serine + H2O = L-serine + phosphate [RHEA:21208]
